L-phenylalanine degradation in Alkalicaulis satelles

Class: Amino-acid degradation. Proteins placed by automatic annotation (unreviewed entries).

Sub-pathway: acetoacetate and fumarate from L-phenylalanine
Step 1 of 6: phenylalanine 4-monooxygenase (EC 1.14.16.1). Genes: F1654_07455 (A0A5M6ZH37)
  (6R)-L-erythro-5,6,7,8-tetrahydrobiopterin + L-phenylalanine + O2 = (4aS,6R)-4a-hydroxy-L-erythro-5,6,7,8-tetrahydrobiopterin + L-tyrosine [RHEA:20273]
